Roseitalea-porphyridii (paromita98/RECONSTRUCTION-OF-GENOME-SCALE-METABOLIC-MODEL): propanoate fermentation to 2-methylbutanoate
Organism: Roseitalea porphyridii
28 reactions and 1 gene.

- CoA + 3-Oxoadipyl-CoA → Acetyl-CoA + Succinyl-CoA in the cytosol. Succinyl-CoA:acetyl-CoA C-acyltransferase (EC 2.3.1.9, 2.3.1.16), no gene assigned.
- Acetyl-CoA + Propionyl-CoA ⇌ CoA + 2-Methylacetoacetyl-CoA in the cytosol. acetyl-CoA:propanoyl-CoA 2-C-acetyltransferase (EC 2.3.1.9, 2.3.1.16), no gene assigned.
- NAD + 2-methyl-3-hydroxy-butyryl-CoA ⇌ H+ + NADH + 2-Methylacetoacetyl-CoA in the cytosol. (2S,3S)-3-hydroxy-2-methylbutanoyl-CoA:NAD+ oxidoreductase (EC 1.1.1.178), encoded by NZ_CP036532_1_906155_906739.
- NAD + 3-Hydroxy-2-methyl-butyryl-CoA ⇌ 2 H+ + NADH + 2-Methylacetoacetyl-CoA in the cytosol. 3-hydroxy-2-methylbutyryl-CoA-dehydrogenase (EC 1.1.1.178), encoded by NZ_CP036532_1_906155_906739.
- Acetyl-CoA + Propionate ⇌ Acetate + Propionyl-CoA in the cytosol. Acetyl-CoA:propanoate CoA-transferase (EC 2.8.3.1), no gene assigned.
- Acetate + Lactoyl-CoA ⇌ H+ + L-Lactate + Acetyl-CoA in the cytosol. rxn03798 (EC 2.8.3.1), no gene assigned.
- Acetyl-CoA + Butyryl-CoA ⇌ CoA + 3-Oxohexanoyl-CoA in the cytosol. butanoyl-CoA:acetyl-CoA C-butanoyltransferase (EC 2.3.1.9, 2.3.1.16), no gene assigned.
- Acetyl-CoA + Octanoyl-CoA ⇌ CoA + 3-Oxodecanoyl-CoA in the cytosol. Octanoyl-CoA:acetyl-CoA C-acyltransferase (EC 2.3.1.9, 2.3.1.16), no gene assigned.
- Acetyl-CoA + Myristoyl-CoA ⇌ CoA + 3-Oxopalmitoyl-CoA in the cytosol. myristoyl-CoA:acetylCoA C-myristoyltransferase (EC 2.3.1.9, 2.3.1.16), no gene assigned.
- Acetyl-CoA + Decanoyl-CoA ⇌ CoA + 3-Oxododecanoyl-CoA in the cytosol. Decanoyl-CoA:acetyl-CoA C-acyltransferase (EC 2.3.1.9, 2.3.1.16), no gene assigned.
- Acetyl-CoA + Hexanoyl-CoA ⇌ CoA + 3-Oxooctanoyl-CoA in the cytosol. Hexanoyl-CoA:acetyl-CoA C-acyltransferase (EC 2.3.1.9, 2.3.1.16), no gene assigned.
- CoA + Benzoyl acetyl-CoA ⇌ H+ + Acetyl-CoA + Benzoyl-CoA in the cytosol. rxn03796 (EC 2.3.1.9, 2.3.1.16), no gene assigned.
- Acetyl-CoA + Acyl-CoA ⇌ CoA + 3-Oxoacyl-CoA in the cytosol. Acyl-CoA:acetyl-CoA C-acyltransferase (EC 2.3.1.9, 2.3.1.16), no gene assigned.
- Acetyl-CoA + Lauroyl-CoA ⇌ CoA + 3-Oxotetradecanoyl-CoA in the cytosol. Lauroyl-CoA:acetyl-CoA C-acyltransferase (EC 2.3.1.9, 2.3.1.16), no gene assigned.
- Acetyl-CoA + OPC6-CoA ⇌ CoA + 3-Oxo-OPC8-CoA in the cytosol. rxn07681 (EC 2.3.1.9, 2.3.1.16), no gene assigned.
- Acetyl-CoA + OPC4-CoA ⇌ CoA + 3-Oxo-OPC6-CoA in the cytosol. rxn07685 (EC 2.3.1.9, 2.3.1.16), no gene assigned.
- Acetyl-CoA + (+)-7-Isojasmonic acid CoA ⇌ CoA + 3-Oxo-OPC4-CoA in the cytosol. rxn07689 (EC 2.3.1.9, 2.3.1.16), no gene assigned.
- Acetyl-CoA + (4Z,7Z,10Z,13Z,16Z,19Z)-Docosahexaenoyl-CoA ⇌ CoA + (6Z,9Z,12Z,15Z,18Z,21Z)-3-Oxotetracosahexa-6,9,12,15,18,21-enoyl-CoA in the cytosol. rxn07727 (EC 2.3.1.9, 2.3.1.16), no gene assigned.
- Acetyl-CoA + (4Z,7Z,10Z,13Z,16Z)-Docosapentaenoyl-CoA ⇌ CoA + (6Z,9Z,12Z,15Z,18Z)-3-Oxotetracosapenta-6,9,12,15,18-enoyl-CoA in the cytosol. rxn07743 (EC 2.3.1.9, 2.3.1.16), no gene assigned.
- CoA + 7-Methyl-3-oxo-6-octenoyl-CoA ⇌ Acetyl-CoA + 5-Methylhex-4-enoyl-CoA in the cytosol. 7-methyl-3-oxo-6-octenoyl-CoA:acetyl-CoA C-acyltransferase (EC 2.3.1.9, 2.3.1.16), no gene assigned.
- CoA + 5-Methyl-3-oxo-4-hexenoyl-CoA ⇌ H+ + Acetyl-CoA + Dimethylacryloyl-CoA in the cytosol. 3-methylcrotonyl-CoA:acetyl-CoA C-acyltransferase (EC 2.3.1.9, 2.3.1.16), no gene assigned.
- Propionate + Lactoyl-CoA ⇌ H+ + L-Lactate + Propionyl-CoA in the cytosol. lactoyl-CoA:propanoate CoA-transferase (EC 2.8.3.1), no gene assigned.
- (S)-3-Hydroxybutyryl-CoA ⇌ H2O + Crotonyl-CoA in the cytosol. (S)-3-Hydroxybutanoyl-CoA hydro-lyase (EC 4.2.1.150), no gene assigned.
- (R)-3-Hydroxybutanoyl-CoA ⇌ H2O + Crotonyl-CoA in the cytosol. (3R)-3-Hydroxybutanoyl-CoA hydro-lyase (EC 4.2.1.150), no gene assigned.
- H2O + H+ + Crotonyl-CoA ⇌ 3-Hydroxybutanoyl-CoA in the cytosol. rxn03874 (EC 4.2.1.150), no gene assigned.
- H+ + NADH + Tiglyl-CoA → NAD + 2-Methylbutyryl-CoA in the cytosol. 2-methyl-branched-chain-acyl-CoA:NAD+ 2-oxidoreductase (EC 1.3.8.5, 1.3.1.52), no gene assigned.
- CoA + 3alpha,7alpha-Dihydroxy-5beta-24-oxocholestanoyl-CoA → Propionyl-CoA + Chenodeoxyglycocholoyl-CoA in the cytosol. acetyl-CoA C-acyltransferase, putative / 3-ketoacyl-CoA thiolase, putative (EC 2.3.1.9, 2.3.1.16), no gene assigned.
- CoA + 3-Oxostearoyl-CoA → H+ + Acetyl-CoA + Palmitoyl-CoA in the cytosol. 3-ketoacyl-CoA thiolase (EC 2.3.1.9, 2.3.1.16), no gene assigned.